# Verrucomicrobiota bacterium HZ-65

Carbohydrate-active enzymes of this genome, by CAZy family (locus or protein name [GenBank protein]).
Taxonomy ID: 2026799
Lineage: cellular organisms; Bacteria; Pseudomonadati; PVC group; Verrucomicrobiota; unclassified Verrucomicrobiota
Glycoside Hydrolases (GH) in 142 proteins; GlycosylTransferases (GT) in 88 proteins; Polysaccharide Lyases (PL) in 37 proteins; Carbohydrate Esterases (CE) in 28 proteins; Carbohydrate-Binding Modules (CBM) in 25 proteins

GH1 (6): CMV30_15485 [ATC65243.1]; CMV30_10160 [ATC64285.1]; CMV30_15715 [ATC65277.1]; CMV30_06085 [ATC66015.1]; CMV30_09685 [ATC64204.1]; CMV30_18775 [ATC66238.1]
GH2 (13): CMV30_06090 [ATC63557.1]; CMV30_04785 [ATC63324.1]; CMV30_15710 [ATC66188.1]; CMV30_06565 [ATC63639.1]; CMV30_11115 [ATC64459.1]; CMV30_11150 [ATC64466.1]; CMV30_16575 [ATC65429.1]; CMV30_02725 [ATC62964.1]; CMV30_07725 [ATC63843.1]; CMV30_07085 [ATC63735.1]; CMV30_07580 [ATC63817.1]; CMV30_17220 [ATC65550.1]; CMV30_11160 [ATC66103.1]
GH2+CBM57+CBM97 (1): CMV30_05090 [ATC63377.1]
GH2+GH33 (1): CMV30_05015 [ATC63364.1]
GH2+PL38 (1): CMV30_06060 (possible fragment) [ATC63552.1]
GH3 (5): CMV30_15205 [ATC65194.1]; CMV30_07000 [ATC63720.1]; CMV30_11180 [ATC64471.1]; CMV30_17715 [ATC65632.1]; CMV30_11565 [ATC66110.1]
GH4 (1): CMV30_16545 [ATC65423.1]
GH5 (3): CMV30_12155 [ATC64649.1]; CMV30_02705 [ATC62960.1]; CMV30_13375 [ATC64879.1]
GH9 (1): CMV30_10165 [ATC64286.1]
GH12 (1): CMV30_09020 [ATC64082.1]
GH20 (1): CMV30_07185 [ATC63751.1]
GH23 (1): CMV30_07135 [ATC63742.1]
GH27 (1): CMV30_05145 [ATC63388.1]
GH27+CBM51 (1): CMV30_15700 (fragment) [ATC66187.1]
GH28 (9): CMV30_09820 [ATC64230.1]; CMV30_10285 [ATC64310.1]; CMV30_10030 [ATC64266.1]; CMV30_11610 [ATC64547.1]; CMV30_11710 [ATC66113.1]; CMV30_09150 [ATC64106.1]; CMV30_15610 [ATC66182.1]; CMV30_11165 [ATC64468.1]; CMV30_06575 [ATC63641.1]
GH28+GH105 (1): CMV30_12320 [ATC64678.1]
GH29 (2): CMV30_06010 [ATC63545.1]; CMV30_04790 [ATC65992.1]
GH30 (1): CMV30_06075 [ATC63555.1]
GH31 (3): CMV30_15585 [ATC66181.1]; CMV30_18710 [ATC65816.1]; CMV30_10175 [ATC64288.1]
GH33 (1): CMV30_08310 [ATC63952.1]
GH35 (1): CMV30_14895 [ATC65137.1]
GH36 (1): CMV30_17205 [ATC65547.1]
GH39 (3): CMV30_17410 [ATC66217.1]; CMV30_07420 [ATC66039.1]; CMV30_18805 [ATC65832.1]
GH42 (1): CMV30_11235 [ATC64479.1]
GH43 (8): CMV30_11145 [ATC64465.1]; CMV30_05885 [ATC63522.1]; CMV30_10880 [ATC64419.1]; CMV30_16585 [ATC65431.1]; CMV30_04750 [ATC63318.1]; CMV30_05900 [ATC63525.1]; CMV30_03575 [ATC65971.1]; CMV30_05895 [ATC63524.1]
GH43+CBM13 (1): CMV30_05905 [ATC63526.1]
GH43+CBM32 (1): CMV30_11220 [ATC64476.1]
GH43+CBM91 (7): CMV30_04860 [ATC63335.1]; CMV30_07565 [ATC66047.1]; CMV30_14090 [ATC65003.1]; CMV30_15705 [ATC65276.1]; CMV30_06970 [ATC63714.1]; CMV30_09825 [ATC66080.1]; CMV30_07555 [ATC63813.1]
GH43+GH28 (1): CMV30_05030 [ATC63367.1]
GH44 (1): CMV30_09270 [ATC64128.1]
GH50 (1): CMV30_07365 [ATC63785.1]
GH51 (2): CMV30_07370 [ATC66038.1]; CMV30_11100 [ATC66102.1]
GH52 (1): CMV30_07540 [ATC63811.1]
GH53 (3): CMV30_07080 [ATC63734.1]; CMV30_07105 [ATC66034.1]; CMV30_14610 [ATC65087.1]
GH63 (1): CMV30_16510 (fragment) [ATC65416.1]
GH67 (1): CMV30_07550 [ATC63812.1]
GH74 (1): CMV30_10170 [ATC64287.1]
GH77 (2): CMV30_02675 [ATC62954.1]; CMV30_18195 (MalQ) [ATC65722.1]
GH78 (5): CMV30_16490 [ATC65412.1]; CMV30_11105 [ATC64457.1]; CMV30_08315 [ATC63953.1]; CMV30_05010 [ATC63363.1]; CMV30_04855 [ATC63334.1]
GH88 (2): CMV30_10975 [ATC66100.1]; CMV30_18420 [ATC65764.1]
GH95 (4): CMV30_05000 [ATC63361.1]; CMV30_11155 [ATC64467.1]; CMV30_06960 [ATC63712.1]; CMV30_11170 [ATC64469.1]
GH97 (1): CMV30_13380 [ATC66131.1]
GH105 (6): CMV30_06055 [ATC63551.1]; CMV30_18715 [ATC65817.1]; CMV30_11200 [ATC66104.1]; CMV30_06030 [ATC66014.1]; CMV30_17815 [ATC65652.1]; CMV30_08925 [ATC64064.1]
GH106 (3): CMV30_05155 [ATC63389.1]; CMV30_04120 [ATC63203.1]; CMV30_04970 [ATC63355.1]
GH115 (2): CMV30_11205 [ATC66105.1]; CMV30_07575 [ATC63816.1]
GH127 (1): CMV30_04845 [ATC63333.1]
GH130 (1): CMV30_03765 [ATC63143.1]
GH137 (1): CMV30_15930 [ATC65314.1]
GH138 (1): CMV30_04965 [ATC63354.1]
GH141 (2): CMV30_04805 [ATC63327.1]; CMV30_17245 [ATC65555.1]
GH142 (1): CMV30_05050 [ATC65998.1]
GH143 (1): CMV30_05085 [ATC63376.1]
GH144 (1): CMV30_07470 [ATC63799.1]
GH146 (1): CMV30_11185 [ATC64472.1]
GH154 (2): CMV30_16505 [ATC65415.1]; CMV30_09705 [ATC64208.1]
GH171 (1): CMV30_03445 [ATC63085.1]
GH175 (1): CMV30_15210 [ATC65195.1]
GH186 (1): CMV30_18180 (fragment) [ATC66231.1]
GHnc (3): CMV30_07435 [ATC66041.1]; CMV30_18735 [ATC65821.1]; CMV30_02510 [ATC62922.1]
GT1 (2): CMV30_01090 [ATC62673.1]; CMV30_07765 [ATC63850.1]
GT2 (31): CMV30_02325 [ATC62891.1]; CMV30_06895 [ATC63701.1]; CMV30_12650 [ATC64742.1]; CMV30_18085 [ATC65704.1]; CMV30_04585 [ATC63290.1]; CMV30_18100 [ATC65707.1]; CMV30_02355 [ATC65944.1]; CMV30_14740 [ATC65108.1]; CMV30_04555 [ATC63284.1]; CMV30_12490 [ATC64711.1]; CMV30_12535 [ATC64719.1]; CMV30_00580 [ATC62588.1]; CMV30_18110 [ATC66229.1]; CMV30_12340 [ATC64682.1]; CMV30_06840 [ATC63691.1]; CMV30_18190 [ATC65721.1]; CMV30_07745 [ATC63846.1]; CMV30_18095 [ATC65706.1]; CMV30_04565 [ATC63286.1]; CMV30_12540 [ATC64720.1]; CMV30_17985 [ATC65685.1]; CMV30_12480 [ATC64709.1]; CMV30_10740 [ATC64394.1]; CMV30_12475 [ATC64708.1]; CMV30_18105 [ATC65708.1]; CMV30_09090 [ATC64096.1]; CMV30_02360 [ATC65945.1]; CMV30_02345 [ATC62895.1]; CMV30_12580 [ATC64728.1]; CMV30_18040 [ATC65695.1]; CMV30_12600 [ATC64732.1]
GT4 (30): CMV30_03860 [ATC63162.1]; CMV30_08570 [ATC63995.1]; CMV30_13680 [ATC64929.1]; CMV30_08600 (BshA) [ATC64001.1]; CMV30_02330 [ATC62892.1]; CMV30_04500 [ATC63273.1]; CMV30_18035 [ATC65694.1]; CMV30_01400 [ATC62728.1]; CMV30_06855 [ATC63694.1]; CMV30_06875 [ATC66029.1]; CMV30_17055 [ATC65518.1]; CMV30_13700 [ATC64933.1]; CMV30_04540 [ATC63281.1]; CMV30_03760 [ATC63142.1]; CMV30_18050 [ATC65697.1]; CMV30_00585 [ATC62589.1]; CMV30_12195 [ATC64657.1]; CMV30_10810 [ATC64406.1]; CMV30_06865 [ATC63696.1]; CMV30_04165 [ATC63211.1]; CMV30_03995 [ATC65978.1]; CMV30_13675 [ATC66138.1]; CMV30_07430 [ATC66040.1]; CMV30_02075 [ATC65941.1]; CMV30_06885 [ATC63699.1]; CMV30_12510 [ATC64715.1]; CMV30_06880 [ATC63698.1]; CMV30_19055 [ATC65877.1]; CMV30_18125 [ATC65711.1]; CMV30_13645 [ATC66136.1]
GT4+GT2 (1): CMV30_12565 [ATC64725.1]
GT5 (1): CMV30_16415 [ATC65400.1]
GT9 (3): CMV30_02350 [ATC62896.1]; CMV30_15780 [ATC65289.1]; CMV30_15775 [ATC65288.1]
GT19 (1): CMV30_15370 (LpxB) [ATC65221.1]
GT26 (1): CMV30_13915 [ATC64973.1]
GT28 (3): CMV30_13670 [ATC64928.1]; CMV30_12405 [ATC64694.1]; CMV30_10460 [ATC64342.1]
GT30 (1): CMV30_12115 [ATC64642.1]
GT35 (1): CMV30_17500 [ATC65598.1]
GT41 (4): CMV30_09115 [ATC64099.1]; CMV30_09865 [ATC64237.1]; CMV30_09860 [ATC64236.1]; CMV30_09100 (fragment) [ATC66069.1]
GT119 (2): CMV30_12400 [ATC64693.1]; CMV30_03875 [ATC65973.1]
GT121 (1): CMV30_14310 [ATC65038.1]
GTnc (5): CMV30_18060 [ATC65699.1]; CMV30_02650 [ATC62949.1]; CMV30_18075 [ATC65702.1]; CMV30_07915 [ATC63879.1]; CMV30_15445 [ATC65236.1]
PL1 (16): CMV30_06905 [ATC63703.1]; CMV30_03290 [ATC63061.1]; CMV30_08190 [ATC63933.1]; CMV30_00455 (fragment) [ATC62567.1]; CMV30_08195 [ATC63934.1]; CMV30_15650 [ATC66185.1]; CMV30_06930 [ATC63708.1]; CMV30_04995 [ATC63360.1]; CMV30_08015 [ATC63898.1]; CMV30_09275 [ATC64129.1]; CMV30_18635 [ATC65802.1]; CMV30_03295 [ATC63062.1]; CMV30_09230 [ATC64122.1]; CMV30_05515 [ATC63453.1]; CMV30_14085 [ATC65002.1]; CMV30_08205 [ATC63936.1]
PL1+CBM35 (1): CMV30_13470 [ATC64894.1]
PL3 (1): CMV30_13220 [ATC64849.1]
PL8 (1): CMV30_16555 [ATC65425.1]
PL9 (3): CMV30_11640 [ATC64553.1]; CMV30_07060 [ATC63730.1]; CMV30_03625 [ATC63118.1]
PL10 (4): CMV30_12295 (PelA) [ATC64673.1]; CMV30_04795 [ATC63325.1]; CMV30_17885 (PelA) [ATC65665.1]; CMV30_18695 [ATC65813.1]
PL11 (2): CMV30_06560 [ATC63638.1]; CMV30_05525 [ATC63455.1]
PL22 (1): CMV30_18510 [ATC65779.1]
PL26 (1): CMV30_11095 [ATC64456.1]
PL38 (1): CMV30_03455 [ATC63087.1]
PL42 (1): neuraminidase [ATC65312.1]
PLnc (1): CMV30_11890 [ATC64599.1]
CE3 (1): CMV30_17215 [ATC65549.1]
CE4 (1): CMV30_03440 [ATC63084.1]
CE4+CBM85+GH10 (1): CMV30_07585 [ATC63818.1]
CE7 (3): CMV30_14640 [ATC65091.1]; CMV30_19135 [ATC66247.1]; CMV30_15480 [ATC65242.1]
CE8 (3): CMV30_11175 [ATC64470.1]; CMV30_06965 [ATC63713.1]; CMV30_08215 [ATC63938.1]
CE8+PL1+PL1 (1): CMV30_06945 [ATC63710.1]
CE9 (1): CMV30_17170 [ATC65540.1]
CE11 (1): CMV30_12330 [ATC64680.1]
CE12 (3): CMV30_06580 [ATC63642.1]; CMV30_11125 [ATC64461.1]; CMV30_18560 [ATC65788.1]
CE12+CBM13 (1): CMV30_03660 [ATC63124.1]
CE12+CE12 (1): CMV30_11215 (fragment) [ATC64475.1]
CE12+CE8 (1): CMV30_10940 [ATC64429.1]
CE15 (1): CMV30_10290 [ATC64311.1]
CE20 (5): CMV30_05665 [ATC63483.1]; CMV30_16500 [ATC65414.1]; CMV30_06570 [ATC63640.1]; CMV30_07265 [ATC63767.1]; CMV30_07600 [ATC63821.1]
CEnc (1): CMV30_08605 (fragment) [ATC64002.1]
CEnc+PL1 (1): CMV30_07065 [ATC63731.1]
CEnc+PL1+PL1 (1): CMV30_08185 [ATC63932.1]
CBM48+GH13 (4): CMV30_02690 (GlgX) [ATC62957.1]; CMV30_17130 [ATC65532.1]; CMV30_05125 [ATC63384.1]; CMV30_17300 [ATC66214.1]
CBM50 (3): CMV30_05930 [ATC63531.1]; CMV30_18955 [ATC66243.1]; CMV30_06475 [ATC63623.1]
CBM50+CBM50+CBM50 (1): CMV30_12395 [ATC64692.1]
CBM85+GH10 (1): CMV30_07590 [ATC63819.1]
CBMnc+GH78 (1): CMV30_11935 [ATC64608.1]